Pentose and glucuronate interconversion in Thalassospira alkalitolerans

Class: Carbohydrate metabolism. Proteins placed by automatic annotation (unreviewed entries).

Member: mannonate dehydratase (EC 4.2.1.8). Genes: uxuA (TALK_15350, A0A1Y2L904)
  D-mannonate = 2-dehydro-3-deoxy-D-gluconate + H2O [RHEA:20097]
